# Styrene degradation - Sulfitobacter mediterraneus
KEGG pathway smed00643
Organism: Sulfitobacter mediterraneus (Prokaryotes > Bacteria > Alphaproteobacteria > Sulfitobacter)
Derived from the reference map by orthology, which does not show that the pathway is active here.
Class: Metabolism > Xenobiotics biodegradation and metabolism

## Reactions
Homogentisate => 4-Maleylacetoacetate. Homogentisate + Oxygen <=> 4-Maleylacetoacetate (R02519, EC 1.13.11.5). Catalysed by homogentisate 1,2-dioxygenase: JNX03_11345.
4-Maleylacetoacetate <=> 4-Fumarylacetoacetate (R03181, EC 5.2.1.2). Catalysed by maleylacetoacetate isomerase: maiA (JNX03_13805).
4-Fumarylacetoacetate => Fumarate + Acetoacetate. Acetoacetate + Fumarate <=> 4-Fumarylacetoacetate + H2O (R01364, EC 3.7.1.2). Catalysed by fumarylacetoacetase: fahA (JNX03_11350).
Acrylonitrile => Acrylamide. Acrylamide <=> Acrylonitrile + H2O (R05379, EC 4.2.1.84). Catalysed by nitrile hydratase subunit alpha: nthA (JNX03_07340); nitrile hydratase subunit beta: nthB (JNX03_07335).
Acrylamide => Acrylic acid. Acrylic acid + Ammonia <=> Acrylamide + H2O (R05551, EC 3.5.1.4). Catalysed by amidase: JNX03_03450, JNX03_04495, JNX03_17255.
3-Vinylcatechol => 2-Hydroxy-6-oxoocta-2,4,7-trienoate. 3-Vinylcatechol + Oxygen <=> 2-Hydroxy-6-oxoocta-2,4,7-trienoate (R05404, EC 1.13.11.2). Catalysed by catechol 2,3-dioxygenase: JNX03_15370.
Phenylacetonitrile => 2-Phenylacetamide. Phenylacetonitrile + H2O <=> 2-Phenylacetamide (R07854, EC 4.2.1.84). Catalysed by nitrile hydratase subunit alpha: nthA; nitrile hydratase subunit beta: nthB.
2-Phenylacetamide => Phenylacetic acid. 2-Phenylacetamide + H2O <=> Phenylacetic acid + Ammonia (R02540, EC 3.5.1.4). Catalysed by amidase: JNX03_03450, JNX03_04495, JNX03_17255.
